Pathway: Vitamin B6 metabolism - Anomalospiza imberbis (cuckoo-finch)
KEGG pathway aib00750
Organism: Anomalospiza imberbis (cuckoo-finch) (Eukaryotes > Animals > Birds > Passeriformes)
Projected from a reference pathway through KEGG orthologs, so not all of it need apply to this organism.
Only part of this genome's gene assignments is listed here.
Class: Metabolism > Metabolism of cofactors and vitamins

Reactions
- Pyridoxal => Pyridoxal phosphate. ATP + Pyridoxal <=> ADP + Pyridoxal phosphate (R00174, EC 2.7.1.35). Catalysed by pyridoxine kinase: PDXK (137468198).
- Pyridoxal phosphate => Pyridoxal. Pyridoxal phosphate + H2O <=> Pyridoxal + Orthophosphate (R00173, EC 3.1.3.74). Catalysed by pyridoxal phosphatase: PDXP (137474545); pyridoxal phosphate phosphatase PHOSPHO2: PHOSPHO2 (137477113).
- Pyridoxal => 4-Pyridoxate. Pyridoxal + Oxygen + H2O <=> 4-Pyridoxate + Hydrogen peroxide (R01709, EC 1.2.3.1). Catalysed by aldehyde oxidase: AOX1 (137477303).
- Pyridoxine => Pyridoxine phosphate. ATP + Pyridoxine <=> ADP + Pyridoxine phosphate (R01909, EC 2.7.1.35). Catalysed by pyridoxine kinase: PDXK.
- Pyridoxine phosphate => Pyridoxine. Pyridoxine + Orthophosphate <=> Pyridoxine phosphate + H2O (R01911, EC 3.1.3.74). Catalysed by pyridoxal phosphatase: PDXP; pyridoxal phosphate phosphatase PHOSPHO2: PHOSPHO2.
- Pyridoxamine => Pyridoxamine phosphate. ATP + Pyridoxamine <=> ADP + Pyridoxamine phosphate (R02493, EC 2.7.1.35). Catalysed by pyridoxine kinase: PDXK.
- Pyridoxamine phosphate => Pyridoxamine. Pyridoxamine + Orthophosphate <=> Pyridoxamine phosphate + H2O (R02494, EC 3.1.3.74). Catalysed by pyridoxal phosphatase: PDXP; pyridoxal phosphate phosphatase PHOSPHO2: PHOSPHO2.
